Malonyl-CoA biosynthesis in Priestia megaterium NBRC 15308 = ATCC 14581

Class: Lipid metabolism. Proteins placed by automatic annotation (unreviewed entries).

Sub-pathway: malonyl-CoA from acetyl-CoA
Step 1 of 1: biotin carboxylase (EC 6.3.4.14). Genes: accC (BG04_4866, A0A0B6AAN4), accC (BG04_1378, A0A0B6ABK4)
  N(6)-biotinyl-L-lysyl-[protein] + hydrogencarbonate + ATP = N(6)-carboxybiotinyl-L-lysyl-[protein] + ADP + phosphate + H(+) [RHEA:13501]
Step 1 of 1: acetyl-CoA carboxytransferase (EC 2.1.3.15). Genes: accA (BG04_1766, A0A0B6ARL6), accD (BG04_1767, A0A0B6AWI5)
  N(6)-carboxybiotinyl-L-lysyl-[protein] + acetyl-CoA = N(6)-biotinyl-L-lysyl-[protein] + malonyl-CoA [RHEA:54728]
